Pathway: Propanoate metabolism - Tenacibaculum maritimum
KEGG pathway tmar00640
Organism: Tenacibaculum maritimum (Prokaryotes > Bacteria > Bacteroidota > Tenacibaculum)
Projected from a reference pathway through KEGG orthologs, so not all of it need apply to this organism.
Class: Metabolism > Carbohydrate metabolism

Propanoyl-CoA metabolism, propanoyl-CoA => succinyl-CoA (module M00741, partly present)
Step 1: Propanoyl-CoA => (S)-Methylmalonyl-CoA. Reaction R01859. No gene is listed for this step.
Step 2: (S)-Methylmalonyl-CoA <=> (R)-Methylmalonyl-CoA. (R)-Methylmalonyl-CoA <=> (S)-Methylmalonyl-CoA (R02765, EC 5.1.99.1). Catalysed by methylmalonyl-CoA/ethylmalonyl-CoA epimerase: yqjC (MARIT_0378).
Step 3: (R)-Methylmalonyl-CoA <=> Succinyl-CoA (R00833, EC 5.4.99.2). Catalysed by methylmalonyl-CoA mutase: mutB (MARIT_0902), mutA (MARIT_0903).

Further reactions
* (Z)-But-2-ene-1,2,3-tricarboxylate <=> (2S,3R)-3-Hydroxybutane-1,2,3-tricarboxylate. (2S,3R)-3-Hydroxybutane-1,2,3-tricarboxylate <=> (Z)-But-2-ene-1,2,3-tricarboxylate + H2O (R04425, EC 4.2.1.99). Catalysed by aconitate hydratase 2 / 2-methylisocitrate dehydratase: acnB (MARIT_1332).
* Propanoyl-CoA <=> Propionyladenylate. Propionyladenylate + CoA <=> AMP + Propanoyl-CoA (R00926, EC 6.2.1.1). Catalysed by acetyl-CoA synthetase: acs (MARIT_1369).
* Propionyladenylate <=> Propanoate. ATP + Propanoate <=> Diphosphate + Propionyladenylate (R01354, EC 6.2.1.1). Catalysed by acetyl-CoA synthetase: acs.
* Enzyme N6-(dihydrolipoyl)lysine => Enzyme N6-(lipoyl)lysine. Enzyme N6-(dihydrolipoyl)lysine + NAD+ <=> Enzyme N6-(lipoyl)lysine + NADH + H+ (R07618, EC 1.8.1.4). Catalysed by dihydrolipoyl dehydrogenase: lpdA (MARIT_2062), lpd (MARIT_0782).
* Acetyl-CoA => Malonyl-CoA. ATP + Acetyl-CoA + HCO3- <=> ADP + Orthophosphate + Malonyl-CoA (R00742, EC 6.4.1.2). Catalysed by acetyl-CoA carboxylase, biotin carboxylase subunit: accC (MARIT_0310); acetyl-CoA carboxylase carboxyl transferase subunit alpha: accA (MARIT_1392); acetyl-CoA carboxylase carboxyl transferase subunit beta: accD (MARIT_2643); acetyl-CoA carboxylase biotin carboxyl carrier protein: accB (MARIT_0311).
* Succinate <=> Succinyl-CoA. ATP + Succinate + CoA <=> ADP + Orthophosphate + Succinyl-CoA (R00405, EC 6.2.1.5). Catalysed by succinyl-CoA synthetase alpha subunit: sucD (MARIT_1506); succinyl-CoA synthetase beta subunit: sucC (MARIT_2292).
* Glycerone phosphate => Methylglyoxal. Glycerone phosphate <=> Methylglyoxal + Orthophosphate (R01016, EC 4.2.3.3). Catalysed by methylglyoxal synthase: mgsA (MARIT_1243).
